A KEGG organism pathway
Organism: Streptomyces glaucescens (Prokaryotes > Bacteria > Actinomycetota > Streptomyces)
Derived from the reference map by orthology, which does not show that the pathway is active here.

## Reaction sequence 1 (genes listed for only part of it)
(1) Sulfur-carrier protein => Adenylyl-[sulfur-carrier protein]. Reaction R07459. No gene is listed for this step.
(2) Adenylyl-[sulfur-carrier protein] => Thiocarboxy-[sulfur-carrier protein]. Reaction R07461. No gene is listed for this step.
(3) New starting compound: Glycine => Iminoglycine. Glycine + Oxygen <=> Iminoglycine + Hydrogen peroxide (R07463, EC 1.4.3.19). Catalysed by glycine oxidase: SGLAU_09600.
(4) 1-Deoxy-D-xylulose 5-phosphate + Iminoglycine + Thiocarboxy-[sulfur-carrier protein] => 2-[(2R,5Z)-2-Carboxy-4-methylthiazol-5(2H)-ylidene]ethyl phosphate. 1-Deoxy-D-xylulose 5-phosphate + Iminoglycine + Thiocarboxy-[sulfur-carrier protein] <=> 2-[(2R,5Z)-2-Carboxy-4-methylthiazol-5(2H)-ylidene]ethyl phosphate + Sulfur-carrier protein + 2 H2O (R10247, EC 2.8.1.10). Catalysed by thiazole synthase: thiG (SGLAU_09610).
(5) 2-[(2R,5Z)-2-Carboxy-4-methylthiazol-5(2H)-ylidene]ethyl phosphate => 2-(2-Carboxy-4-methylthiazol-5-yl)ethyl phosphate. Reaction R09977. No gene is listed for this step.
(6) New starting compound: Aminoimidazole ribotide => 4-Amino-2-methyl-5-(phosphooxymethyl)pyrimidine. Aminoimidazole ribotide + S-Adenosyl-L-methionine <=> 4-Amino-2-methyl-5-(phosphooxymethyl)pyrimidine + 5'-Deoxyadenosine + L-Methionine + Formate + CO (R03472, EC 4.1.99.17). Catalysed by phosphomethylpyrimidine synthase: thiC (SGLAU_16785).
(7) 4-Amino-2-methyl-5-(phosphooxymethyl)pyrimidine => 4-Amino-5-hydroxymethyl-2-methylpyrimidine diphosphate. ATP + 4-Amino-2-methyl-5-(phosphooxymethyl)pyrimidine <=> ADP + 4-Amino-5-hydroxymethyl-2-methylpyrimidine diphosphate (R04509, EC 2.7.4.7). Catalysed by hydroxymethylpyrimidine/phosphomethylpyrimidine kinase: thiD (SGLAU_23970).
(8) 4-Amino-5-hydroxymethyl-2-methylpyrimidine diphosphate + 2-(2-Carboxy-4-methylthiazol-5-yl)ethyl phosphate => Thiamin monophosphate. 4-Amino-5-hydroxymethyl-2-methylpyrimidine diphosphate + 2-(2-Carboxy-4-methylthiazol-5-yl)ethyl phosphate <=> Thiamin monophosphate + Diphosphate + CO2 (R10712, EC 2.5.1.3). Catalysed by thiamine-phosphate pyrophosphorylase: thiE (SGLAU_09580).
(9) Thiamin monophosphate => Thiamin diphosphate. ATP + Thiamin monophosphate <=> ADP + Thiamin diphosphate (R00617, EC 2.7.4.16). Catalysed by thiamine-monophosphate kinase: thiL (SGLAU_23965).

## Reaction sequence 2 (genes listed for only part of it)
(1) 5-(2-Hydroxyethyl)-4-methylthiazole => 4-Methyl-5-(2-phosphooxyethyl)thiazole. Reaction R04448. No gene is listed for this step.
(2) New starting compound: 4-Amino-5-hydroxymethyl-2-methylpyrimidine => 4-Amino-2-methyl-5-(phosphooxymethyl)pyrimidine. ATP + 4-Amino-5-hydroxymethyl-2-methylpyrimidine <=> ADP + 4-Amino-2-methyl-5-(phosphooxymethyl)pyrimidine (R03471, EC 2.7.1.49). Catalysed by hydroxymethylpyrimidine/phosphomethylpyrimidine kinase: thiD.
(3) 4-Amino-2-methyl-5-(phosphooxymethyl)pyrimidine => 4-Amino-5-hydroxymethyl-2-methylpyrimidine diphosphate. Reaction R04509 (thiD), as in step 7 of reaction sequence 1.
(4) 4-Amino-5-hydroxymethyl-2-methylpyrimidine diphosphate + 4-Methyl-5-(2-phosphooxyethyl)thiazole => Thiamin monophosphate. 4-Amino-5-hydroxymethyl-2-methylpyrimidine diphosphate + 4-Methyl-5-(2-phosphooxyethyl)thiazole <=> Diphosphate + Thiamin monophosphate (R03223, EC 2.5.1.3). Catalysed by thiamine-phosphate pyrophosphorylase: thiE.

## Further reactions
Thiamin monophosphate => Thiamine. Thiamin monophosphate + H2O <=> Thiamine + Orthophosphate (R02135, EC 3.1.3.100). Catalysed by ribosome biogenesis GTPase / thiamine phosphate phosphatase: rsgA (SGLAU_26480), SGLAU_22405.
Thiamin diphosphate => Thiamin monophosphate. Thiamin diphosphate + H2O <=> Thiamin monophosphate + Orthophosphate (R00615, EC 3.6.1.-). Catalysed by ribosome biogenesis GTPase / thiamine phosphate phosphatase: rsgA, SGLAU_22405.
Thiamin diphosphate => Thiamin triphosphate. Thiamin diphosphate + ADP <=> Thiamin triphosphate + AMP (R11319, EC 2.7.4.3). Catalysed by adenylate kinase: adk (SGLAU_20235).
D-Glyceraldehyde 3-phosphate + Pyruvate => 1-Deoxy-D-xylulose 5-phosphate. Pyruvate + D-Glyceraldehyde 3-phosphate <=> 1-Deoxy-D-xylulose 5-phosphate + CO2 (R05636, EC 2.2.1.7). Catalysed by 1-deoxy-D-xylulose-5-phosphate synthase: dxs2 (SGLAU_25750).
[Enzyme]-cysteine + L-Cysteine => [Enzyme]-S-sulfanylcysteine. [Enzyme]-cysteine + L-Cysteine <=> [Enzyme]-S-sulfanylcysteine + L-Alanine (R07460, EC 2.8.1.7). Catalysed by cysteine desulfurase: iscS (SGLAU_23560), SGLAU_09830.

This pathway is Thiamine metabolism - Streptomyces glaucescens.
KEGG pathway sgu00730
Class: Metabolism > Metabolism of cofactors and vitamins
